Valine, leucine, and isoleucine metabolism in Algoriphagus aquimarinus DSM 23399
Subsystem of EMBL GEMs Algoriphagus aquimarinus DSM 23399, a genome-scale metabolic model of Algoriphagus aquimarinus DSM 23399. It holds 19 reactions and 17 genes.
The model file names no subsystems; reactions are grouped by the subsystem or pathway that their identifiers have in BiGG, VMH, KEGG or MetaCyc, so a group may be only a fragment of its pathway.

1. 3-hydroxyisobutyryl-CoA hydrolase, EC 3.1.2.4
   H2O + (S)-3-Hydroxyisobutyryl-CoA -> CoA + H+ + 3-Hydroxy-2-methylpropanoate  (cytosol)

2. Acetolactate synthase, EC 2.2.1.6
   H+ + 2 Pyruvate -> (S)-2-Acetolactate + CO2  (cytosol)
   Genes: WP_057939693.1 and WP_092899100.1

3. Ketol-acid reductoisomerase (2,3-dihydroxy-3-methylbutanoate), EC 1.1.1.86
   (R)-2,3-Dihydroxy-3-methylbutanoate + NADP+ <-> (S)-2-Acetolactate + H+ + NADPH  (cytosol)

4. Acyl CoA dehydrogenase  isobutyryl CoA, EC 1.3.99.2
   O2 + 2 Isobutyryl-CoA -> 2 H2O + 2 2-Methylprop-2-enoyl-CoA  (cytosol)
   Genes: WP_092894142.1 or WP_092894373.1 or WP_092897871.1

5. Dihydroxy-acid dehydratase (2,3-dihydroxy-3-methylbutanoate), EC 4.2.1.9
   (R)-2,3-Dihydroxy-3-methylbutanoate -> 3-Methyl-2-oxobutanoate + H2O  (cytosol)
   Genes: WP_092894297.1 or WP_092894676.1 or WP_092899024.1

6. 2-isopropylmalate synthase, EC 2.3.3.13
   3-Methyl-2-oxobutanoate + Acetyl-CoA + H2O -> 3-Carboxy-3-hydroxy-4-methylpentanoate + CoA + H+  (cytosol)
   Genes: WP_092899028.1 or WP_092899034.1

7. 2-isopropylmalate hydratase, EC 4.2.1.33
   2-Isopropylmaleate + H2O <-> 3-Carboxy-3-hydroxy-4-methylpentanoate  (cytosol)
   Genes: WP_092899030.1 or (WP_092899030.1 and WP_092899032.1)

8. Valine dehydrogenase, EC 1.4.1.23, 1.4.1.9
   H2O + NAD+ + L-Valine <-> 3-Methyl-2-oxobutanoate + H+ + NADH + Ammonium  (cytosol)
   Genes: WP_092894857.1

9. Valine transaminase, EC 2.6.1.6
   2-Oxoglutarate + L-Valine <-> 3-Methyl-2-oxobutanoate + L-Glutamate  (cytosol)
   Genes: WP_092896045.1 or WP_092899906.1

10. Isoleucine transaminase, EC 2.6.1.42
   2-Oxoglutarate + L-Isoleucine <-> (S)-3-Methyl-2-oxopentanoate + L-Glutamate  (cytosol)
   Genes: WP_092896045.1 or WP_092899906.1

11. Leucine transaminase, EC 2.6.1.67
   2-Oxoglutarate + L-Leucine <-> 4-Methyl-2-oxopentanoate + L-Glutamate  (cytosol)
   Genes: WP_092896045.1 or WP_092899906.1

12. L leucine dehydrogenase, EC 1.4.1.9
   H2O + L-Leucine + NAD+ <-> 4-Methyl-2-oxopentanoate + H+ + NADH + Ammonium  (cytosol)
   Genes: WP_092894857.1

13. 3-isopropylmalate dehydrogenase, EC 1.1.1.85
   3-Carboxy-2-hydroxy-4-methylpentanoate + NAD+ -> 3-Carboxy-4-methyl-2-oxopentanoate + H+ + NADH  (cytosol)
   Genes: WP_092899036.1

14. 2-Oxo-4-methyl-3-carboxypentanoate decarboxylation, EC 1.1.1.85
   3-Carboxy-4-methyl-2-oxopentanoate + H+ -> 4-Methyl-2-oxopentanoate + CO2  (cytosol)
   Genes: WP_092899036.1 (can also be spontaneous)

15. 3-isopropylmalate dehydratase, EC 4.2.1.33
   3-Carboxy-2-hydroxy-4-methylpentanoate <-> 2-Isopropylmaleate + H2O  (cytosol)
   Genes: WP_092899030.1 or (WP_092899030.1 and WP_092899032.1)

16. L-threonine deaminase, EC 4.3.1.19
   L-Threonine -> 2-Oxobutanoate + Ammonium  (cytosol)
   Genes: WP_092899612.1

17. 2-aceto-2-hydroxybutanoate synthase, EC 2.2.1.6
   2-Oxobutanoate + H+ + Pyruvate -> (S)-2-Aceto-2-hydroxybutanoate + CO2  (cytosol)
   Genes: WP_057939693.1 and WP_092899100.1

18. Ketol-acid reductoisomerase (2-Acetolactate), EC 1.1.1.86
   (S)-2-Aceto-2-hydroxybutanoate + H+ + NADPH <-> (R)-2,3-Dihydroxy-3-methylpentanoate + NADP+  (cytosol)

19. Dihydroxy-acid dehydratase (2,3-dihydroxy-3-methylpentanoate), EC 4.2.1.9
   (R)-2,3-Dihydroxy-3-methylpentanoate -> (S)-3-Methyl-2-oxopentanoate + H2O  (cytosol)
   Genes: WP_092894297.1 or WP_092894676.1 or WP_092899024.1

Genes: WP_057939693.1, WP_092899100.1, WP_092894142.1, WP_092894373.1, WP_092897871.1, WP_092894297.1, WP_092894676.1, WP_092899024.1, WP_092896045.1, WP_092899906.1, WP_092899036.1, WP_092899030.1, WP_092899032.1, WP_092899028.1, WP_092899034.1, WP_092894857.1, WP_092899612.1